Base excision repair - Carnobacterium divergens
KEGG pathway cdj03410
Organism: Carnobacterium divergens (Prokaryotes > Bacteria > Bacilli > Carnobacterium)
The steps and any description are KEGG's general ones. This genome's genes are matched to them by orthology.
Class: Genetic Information Processing > Replication and repair

Genes
* BFC22_07705: endonuclease III [K10773; EC 3.2.2.-, 4.2.99.18]
* BFC22_12010: uracil-DNA glycosylase [K03648; EC 3.2.2.27]
* BFC22_05035: A/G-specific adenine glycosylase [K03575; EC 3.2.2.31]
* BFC22_06910: 3-methyladenine DNA glycosylase [K03652; EC 3.2.2.21]
* BFC22_05635: DNA-formamidopyrimidine glycosylase [K10563; EC 3.2.2.23, 4.2.99.18]
* BFC22_09690: DNA-3-methyladenine glycosylase [K01246; EC 3.2.2.20]
* BFC22_07635: uracil-DNA glycosylase [K21929; EC 3.2.2.27]
* BFC22_11960: exodeoxyribonuclease III [K01142; EC 3.1.11.2]
* BFC22_06970: deoxyribonuclease IV [K01151; EC 3.1.21.2]
* BFC22_05630: DNA polymerase I [K02335; EC 2.7.7.7]
* BFC22_06545: single-stranded-DNA-specific exonuclease RecJ [K07462; EC 3.1.-.-]
* ligA (BFC22_04770): DNA ligase (NAD(+)) LigA [K01972; EC 6.5.1.2]
